Glycerophospholipid metabolism in Roseovarius mucosus SMR3
Subsystem of EMBL GEMs Roseovarius mucosus SMR3, a genome-scale metabolic model of Roseovarius mucosus SMR3. It holds 118 reactions and 16 genes.
The model file names no subsystems; reactions are grouped by the subsystem or pathway that their identifiers have in BiGG, VMH, KEGG or MetaCyc, so a group may be only a fragment of its pathway.

reaction | equation | compartment | EC | gene rule | PMID
2AGPEAT161: 2-acyl-glycerophospho-ethanolamine acyltransferase (n-C16:1) | 2-Acyl-sn-glycero-3-phosphoethanolamine (n-C16:1) + ATP + Hexadecenoate (n-C16:1) -> AMP + Phosphatidylethanolamine (dihexadec-9enoyl, n-C16:1) + Diphosphate | cytosol | - | WP_081508521.1 | -
ACPPAT120: Acyl-(acyl carrier protein):phosphate acyltransferase (C12:0) | Dodecanoyl-ACP (n-C12:0ACP) + H+ + Phosphate -> Acyl carrier protein + Dodecanoly-phosphate (n-C12:0) | cytosol | - | WP_008281051.1 or (WP_008281051.1 and WP_008282321.1) | -
APG3PAT120: Acyl-phosphate:glycerol-3-phosphate acyltransferase (C12:0) | Dodecanoly-phosphate (n-C12:0) + Glycerol 3-phosphate -> 1-dodecanoyl-sn-glycerol 3-phosphate + H+ + Phosphate | cytosol | - | WP_081507638.1 | -
AGPAT120: 1-tetradecanoyl-sn-glycerol 3-phosphate O-acyltransferase (n-C12:0) | 1-dodecanoyl-sn-glycerol 3-phosphate + Dodecanoyl-ACP (n-C12:0ACP) -> Acyl carrier protein + 1,2-didodecanoyl-sn-glycerol 3-phosphate | cytosol | 2.3.1.51 | WP_081507498.1 | -
DASYN120: CDP-diacylglycerol synthetase (n-C12:0) | CTP + H+ + 1,2-didodecanoyl-sn-glycerol 3-phosphate -> CDP-1,2-didodecanoylglycerol + Diphosphate | cytosol | 2.7.7.41 | WP_081506611.1 | -
PGSA120: Phosphatidylglycerol synthase (n-C12:0) | CDP-1,2-didodecanoylglycerol + Glycerol 3-phosphate -> CMP + H+ + Phosphatidylglycerophosphate (didodecanoyl, n-C12:0) | cytosol | 2.7.8.5 | WP_008281413.1 | -
PGPP120: Phosphatidylglycerol phosphate phosphatase (n-C14:0) | H2O + Phosphatidylglycerophosphate (didodecanoyl, n-C12:0) -> Phosphatidylglycerol (didodecanoyl, n-C12:0) + Phosphate | cytosol | 3.1.3.27 | WP_081506157.1 | -
PSSA120: Phosphatidylserine syntase (n-C12:0) | CDP-1,2-didodecanoylglycerol + L-Serine -> CMP + H+ + Phosphatidylserine (didodecanoyl, n-C12:0) | cytosol | 2.7.8.8 | WP_008279463.1 | -
PSD120: Phosphatidylserine decarboxylase (n-C12:0) | H+ + Phosphatidylserine (didodecanoyl, n-C12:0) -> CO2 + Phosphatidylethanolamine (didodecanoyl, n-C12:0) | cytosol | 4.1.1.65 | - | -
ACPPAT140: Acyl-(acyl carrier protein):phosphate acyltransferase (C14:0) | H+ + Myristoyl-ACP (n-C14:0ACP) + Phosphate -> Acyl carrier protein + Tetradecanoyl-phosphate (n-C14:0) | cytosol | - | WP_008281051.1 or (WP_008281051.1 and WP_008282321.1) | -
APG3PAT140: Acyl-phosphate:glycerol-3-phosphate acyltransferase (C14:0) | Glycerol 3-phosphate + Tetradecanoyl-phosphate (n-C14:0) -> 1-tetradecanoyl-sn-glycerol 3-phosphate + H+ + Phosphate | cytosol | - | WP_081507638.1 | -
AGPAT140: 1-tetradecanoyl-sn-glycerol 3-phosphate O-acyltransferase (n-C14:0) | 1-tetradecanoyl-sn-glycerol 3-phosphate + Myristoyl-ACP (n-C14:0ACP) -> Acyl carrier protein + 1,2-ditetradecanoyl-sn-glycerol 3-phosphate | cytosol | 2.3.1.51 | WP_081507498.1 | -
DASYN140: CDP-diacylglycerol synthetase (n-C14:0) | CTP + H+ + 1,2-ditetradecanoyl-sn-glycerol 3-phosphate -> CDP-1,2-ditetradecanoylglycerol + Diphosphate | cytosol | 2.7.7.41 | WP_081506611.1 | -
PGSA140: Phosphatidylglycerol synthase (n-C14:0) | CDP-1,2-ditetradecanoylglycerol + Glycerol 3-phosphate -> CMP + H+ + Phosphatidylglycerophosphate (ditetradecanoyl, n-C14:0) | cytosol | - | WP_008281413.1 | -
PGPP140: Phosphatidylglycerol phosphate phosphatase (n-C14:0) | H2O + Phosphatidylglycerophosphate (ditetradecanoyl, n-C14:0) -> Phosphatidylglycerol (ditetradecanoyl, n-C14:0) + Phosphate | cytosol | - | WP_081506157.1 | -
PSSA140: Phosphatidylserine syntase (n-C14:0) | CDP-1,2-ditetradecanoylglycerol + L-Serine -> CMP + H+ + Phosphatidylserine (ditetradecanoyl, n-C14:0) | cytosol | - | WP_008279463.1 | -
PSD140: Phosphatidylserine decarboxylase (n-C14:0) | H+ + Phosphatidylserine (ditetradecanoyl, n-C14:0) -> CO2 + Phosphatidylethanolamine (ditetradecanoyl, n-C14:0) | cytosol | - | - | -
ACPPAT141: Acyl-(acyl carrier protein):phosphate acyltransferase (C14:1) | H+ + Phosphate + Cis-tetradec-7-enoyl-[acyl-carrier protein] (n-C14:1) -> Acyl carrier protein + Tetradecanoyl-phosphate (n-C14:1) | cytosol | - | WP_008281051.1 or (WP_008281051.1 and WP_008282321.1) | -
APG3PAT141: Acyl-phosphate:glycerol-3-phosphate acyltransferase (C14:1) | Glycerol 3-phosphate + Tetradecanoyl-phosphate (n-C14:1) -> 1-tetradec-7-enoyl-sn-glycerol 3-phosphate + H+ + Phosphate | cytosol | - | WP_081507638.1 | -
AGPAT141: 1-tetradec-7-enoyl-sn-glycerol 3-phosphate O-acyltransferase (n-C14:1) | 1-tetradec-7-enoyl-sn-glycerol 3-phosphate + Cis-tetradec-7-enoyl-[acyl-carrier protein] (n-C14:1) -> Acyl carrier protein + 1,2-ditetradec-7-enoyl-sn-glycerol 3-phosphate | cytosol | 2.3.1.51 | WP_081507498.1 | -
DASYN141: CDP-diacylglycerol synthetase (n-C14:1) | CTP + H+ + 1,2-ditetradec-7-enoyl-sn-glycerol 3-phosphate -> CDP-1,2-ditetradec-7-enoylglycerol + Diphosphate | cytosol | 2.7.7.41 | WP_081506611.1 | -
PGSA141: Phosphatidylglycerol synthase (n-C14:1) | CDP-1,2-ditetradec-7-enoylglycerol + Glycerol 3-phosphate -> CMP + H+ + Phosphatidylglycerophosphate (ditetradec-7-enoyl, n-C14:1) | cytosol | - | WP_008281413.1 | -
PGPP141: Phosphatidylglycerol phosphate phosphatase (n-C14:1) | H2O + Phosphatidylglycerophosphate (ditetradec-7-enoyl, n-C14:1) -> Phosphatidylglycerol (ditetradec-7-enoyl, n-C14:1) + Phosphate | cytosol | - | WP_081506157.1 | -
PSSA141: Phosphatidylserine syntase (n-C14:1) | CDP-1,2-ditetradec-7-enoylglycerol + L-Serine -> CMP + H+ + Phosphatidylserine (ditetradec-7-enoyl, n-C14:1) | cytosol | - | WP_008279463.1 | -
PSD141: Phosphatidylserine decarboxylase (n-C14:1) | H+ + Phosphatidylserine (ditetradec-7-enoyl, n-C14:1) -> CO2 + Phosphatidylethanolamine (ditetradec-7-enoyl, n-C14:1) | cytosol | - | - | -
ACPPAT160: Acyl-(acyl carrier protein):phosphate acyltransferase (C16:0) | H+ + Palmitoyl-ACP (n-C16:0ACP) + Phosphate -> Acyl carrier protein + Hexadecanoyl-phosphate (n-C16:0) | cytosol | - | WP_008281051.1 or (WP_008281051.1 and WP_008282321.1) | -
APG3PAT160: Acyl-phosphate:glycerol-3-phosphate acyltransferase (C16:0) | Glycerol 3-phosphate + Hexadecanoyl-phosphate (n-C16:0) -> 1-hexadecanoyl-sn-glycerol 3-phosphate + H+ + Phosphate | cytosol | - | WP_081507638.1 | -
AGPAT160: 1-hexadecanoyl-sn-glycerol 3-phosphate O-acyltransferase (n-C16:0) | 1-hexadecanoyl-sn-glycerol 3-phosphate + Palmitoyl-ACP (n-C16:0ACP) -> Acyl carrier protein + 1,2-dihexadecanoyl-sn-glycerol 3-phosphate | cytosol | 2.3.1.51 | WP_081507498.1 | -
DASYN160: CDP-diacylglycerol synthetase (n-C16:0) | CTP + H+ + 1,2-dihexadecanoyl-sn-glycerol 3-phosphate -> CDP-1,2-dihexadecanoylglycerol + Diphosphate | cytosol | 2.7.7.41 | WP_081506611.1 | -
PGSA160: Phosphatidylglycerol synthase (n-C16:0) | CDP-1,2-dihexadecanoylglycerol + Glycerol 3-phosphate -> CMP + H+ + Phosphatidylglycerophosphate (dihexadecanoyl, n-C16:0) | cytosol | 2.7.8.5 | WP_008281413.1 | -
PGPP160: Phosphatidylglycerol phosphate phosphatase (n-C16:0) | H2O + Phosphatidylglycerophosphate (dihexadecanoyl, n-C16:0) -> Phosphatidylglycerol (dihexadecanoyl, n-C16:0) + Phosphate | cytosol | 3.1.3.27 | WP_081506157.1 | -
PSSA160: Phosphatidylserine syntase (n-C16:0) | CDP-1,2-dihexadecanoylglycerol + L-Serine -> CMP + H+ + Phosphatidylserine (dihexadecanoyl, n-C16:0) | cytosol | 2.7.8.8 | WP_008279463.1 | -
PSD160: Phosphatidylserine decarboxylase (n-C16:0) | H+ + Phosphatidylserine (dihexadecanoyl, n-C16:0) -> CO2 + Phosphatidylethanolamine (dihexadecanoyl, n-C16:0) | cytosol | 4.1.1.65 | WP_008279464.1 | -
ACPPAT161: Acyl-(acyl carrier protein):phosphate acyltransferase (C16:1) | H+ + Cis-hexadec-9-enoyl-[acyl-carrier protein] (n-C16:1) + Phosphate -> Acyl carrier protein + Hexadecanoyl-phosphate (n-C16:1) | cytosol | - | WP_008281051.1 or (WP_008281051.1 and WP_008282321.1) | -
APG3PAT161: Acyl-phosphate:glycerol-3-phosphate acyltransferase (C16:1) | Glycerol 3-phosphate + Hexadecanoyl-phosphate (n-C16:1) -> 1-hexadec-9-enoyl-sn-glycerol 3-phosphate + H+ + Phosphate | cytosol | - | WP_081507638.1 | -
AGPAT161: 1-hexadec-7-enoyl-sn-glycerol 3-phosphate O-acyltransferase (n-C16:1) | 1-hexadec-9-enoyl-sn-glycerol 3-phosphate + Cis-hexadec-9-enoyl-[acyl-carrier protein] (n-C16:1) -> Acyl carrier protein + 1,2-dihexadec-9-enoyl-sn-glycerol 3-phosphate | cytosol | 2.3.1.51 | WP_081507498.1 | -
DASYN161: CDP-diacylglycerol synthetase (n-C16:1) | CTP + H+ + 1,2-dihexadec-9-enoyl-sn-glycerol 3-phosphate -> CDP-1,2-dihexadec-9-enoylglycerol + Diphosphate | cytosol | 2.7.7.41 | WP_081506611.1 | -
PGSA161: Phosphatidylglycerol synthase (n-C16:1) | CDP-1,2-dihexadec-9-enoylglycerol + Glycerol 3-phosphate -> CMP + H+ + Phosphatidylglycerophosphate (dihexadec-9-enoyl, n-C16:1) | cytosol | 2.7.8.5 | WP_008281413.1 | -
PGPP161: Phosphatidylglycerol phosphate phosphatase (n-C16:1) | H2O + Phosphatidylglycerophosphate (dihexadec-9-enoyl, n-C16:1) -> Phosphatidylglycerol (dihexadec-9-enoyl, n-C16:1) + Phosphate | cytosol | 3.1.3.27 | WP_081506157.1 | -
ACPPAT180: Acyl-(acyl carrier protein):phosphate acyltransferase (C18:0) | H+ + Octadecanoyl-ACP (n-C18:0ACP) + Phosphate -> Acyl carrier protein + Octadecanoyl-phosphate (n-C18:0) | cytosol | - | WP_008281051.1 or (WP_008281051.1 and WP_008282321.1) | -
APG3PAT180: Acyl-phosphate:glycerol-3-phosphate acyltransferase (C18:0) | Glycerol 3-phosphate + Octadecanoyl-phosphate (n-C18:0) -> 1-octadecanoyl-sn-glycerol 3-phosphate + H+ + Phosphate | cytosol | - | WP_081507638.1 | -
AGPAT180: 1-octadecanoyl-sn-glycerol 3-phosphate O-acyltransferase (n-C18:0) | 1-octadecanoyl-sn-glycerol 3-phosphate + Octadecanoyl-ACP (n-C18:0ACP) -> Acyl carrier protein + 1,2-dioctadecanoyl-sn-glycerol 3-phosphate | cytosol | 2.3.1.51 | WP_081507498.1 | -
DASYN180: CDP-diacylglycerol synthetase (n-C18:0) | CTP + H+ + 1,2-dioctadecanoyl-sn-glycerol 3-phosphate -> CDP-1,2-dioctadecanoylglycerol + Diphosphate | cytosol | 2.7.7.41 | WP_081506611.1 | -
PGSA180: Phosphatidylglycerol synthase (n-C18:0) | CDP-1,2-dioctadecanoylglycerol + Glycerol 3-phosphate -> CMP + H+ + Phosphatidylglycerophosphate (dioctadecanoyl, n-C18:0) | cytosol | 2.7.8.5 | WP_008281413.1 | -
PGPP180: Phosphatidylglycerol phosphate phosphatase (n-C18:0) | H2O + Phosphatidylglycerophosphate (dioctadecanoyl, n-C18:0) -> Phosphatidylglycerol (dioctadecanoyl, n-C18:0) + Phosphate | cytosol | 3.1.3.27 | WP_081506157.1 | -
PSSA180: Phosphatidylserine syntase (n-C18:0) | CDP-1,2-dioctadecanoylglycerol + L-Serine -> CMP + H+ + Phosphatidylserine (dioctadecanoyl, n-C18:0) | cytosol | 2.7.8.8 | WP_008279463.1 | -
PSD180: Phosphatidylserine decarboxylase (n-C18:0) | H+ + Phosphatidylserine (dioctadecanoyl, n-C18:0) -> CO2 + Phosphatidylethanolamine (dioctadecanoyl, n-C18:0) | cytosol | 4.1.1.65 | WP_008279464.1 | -
ACPPAT181: Acyl-(acyl carrier protein):phosphate acyltransferase (C18:1) | H+ + Cis-octadec-11-enoyl-[acyl-carrier protein] (n-C18:1) + Phosphate -> Acyl carrier protein + Octadecanoyl-phosphate (n-C18:1) | cytosol | - | WP_008281051.1 or (WP_008281051.1 and WP_008282321.1) | -
APG3PAT181: Acyl-phosphate:glycerol-3-phosphate acyltransferase (C18:1) | Glycerol 3-phosphate + Octadecanoyl-phosphate (n-C18:1) -> 1-octadec-11-enoyl-sn-glycerol 3-phosphate + H+ + Phosphate | cytosol | - | WP_081507638.1 | -
AGPAT181: 1-octadec-7-enoyl-sn-glycerol 3-phosphate O-acyltransferase (n-C18:1) | 1-octadec-11-enoyl-sn-glycerol 3-phosphate + Cis-octadec-11-enoyl-[acyl-carrier protein] (n-C18:1) -> Acyl carrier protein + 1,2-dioctadec-11-enoyl-sn-glycerol 3-phosphate | cytosol | 2.3.1.51 | WP_081507498.1 | -
DASYN181: CDP-diacylglycerol synthetase (n-C18:1) | CTP + H+ + 1,2-dioctadec-11-enoyl-sn-glycerol 3-phosphate -> CDP-1,2-dioctadec-11-enoylglycerol + Diphosphate | cytosol | 2.7.7.41 | WP_081506611.1 | -
PGSA181: Phosphatidylglycerol synthase (n-C18:1) | CDP-1,2-dioctadec-11-enoylglycerol + Glycerol 3-phosphate -> CMP + H+ + Phosphatidylglycerophosphate (dioctadec-11-enoyl, n-C18:1) | cytosol | 2.7.8.5 | WP_008281413.1 | -
PGPP181: Phosphatidylglycerol phosphate phosphatase (n-C18:1) | H2O + Phosphatidylglycerophosphate (dioctadec-11-enoyl, n-C18:1) -> Phosphatidylglycerol (dioctadec-11-enoyl, n-C18:1) + Phosphate | cytosol | 3.1.3.27 | WP_081506157.1 | -
PSSA181: Phosphatidylserine syntase (n-C18:1) | CDP-1,2-dioctadec-11-enoylglycerol + L-Serine -> CMP + H+ + Phosphatidylserine (dioctadec-11-enoyl, n-C18:1) | cytosol | 2.7.8.8 | WP_008279463.1 | -
PSD181: Phosphatidylserine decarboxylase (n-C18:1) | H+ + Phosphatidylserine (dioctadec-11-enoyl, n-C18:1) -> CO2 + Phosphatidylethanolamine (dioctadec-11-enoyl, n-C18:1) | cytosol | 4.1.1.65 | - | -
GPDDA1: Glycerophosphodiester phosphodiesterase (Glycerophosphocholine) | Sn-Glycero-3-phosphocholine + H2O -> Choline + Glycerol 3-phosphate + H+ | cytosol | 3.1.4.46 | WP_081507946.1 | -
G3PAT120: Glycerol-3-phosphate acyltransferase (C12:0) | Dodecanoyl-ACP (n-C12:0ACP) + Glycerol 3-phosphate -> 1-dodecanoyl-sn-glycerol 3-phosphate + Acyl carrier protein | cytosol | 2.3.1.15 | WP_008281051.1 or WP_008281342.1 | -
G3PAT140: Glycerol-3-phosphate acyltransferase (C14:0) | Glycerol 3-phosphate + Myristoyl-ACP (n-C14:0ACP) -> 1-tetradecanoyl-sn-glycerol 3-phosphate + Acyl carrier protein | cytosol | 2.3.1.15 | WP_008281051.1 | -
G3PAT160: Glycerol-3-phosphate acyltransferase (C16:0) | Glycerol 3-phosphate + Palmitoyl-ACP (n-C16:0ACP) -> 1-hexadecanoyl-sn-glycerol 3-phosphate + Acyl carrier protein | cytosol | 2.3.1.15 | WP_008281051.1 or WP_008281342.1 | -
G3PAT161: Glycerol-3-phosphate acyltransferase (C16:1) | Glycerol 3-phosphate + Cis-hexadec-9-enoyl-[acyl-carrier protein] (n-C16:1) -> 1-hexadec-9-enoyl-sn-glycerol 3-phosphate + Acyl carrier protein | cytosol | 2.3.1.15 | WP_008281051.1 or WP_008281342.1 | -
G3PAT180: Glycerol-3-phosphate acyltransferase (C18:0) | Glycerol 3-phosphate + Octadecanoyl-ACP (n-C18:0ACP) -> 1-octadecanoyl-sn-glycerol 3-phosphate + Acyl carrier protein | cytosol | 2.3.1.15 | WP_008281051.1 or WP_008281342.1 | -
G3PAT181: Glycerol-3-phosphate acyltransferase (C18:1) | Glycerol 3-phosphate + Cis-octadec-11-enoyl-[acyl-carrier protein] (n-C18:1) -> 1-octadec-11-enoyl-sn-glycerol 3-phosphate + Acyl carrier protein | cytosol | 2.3.1.15 | WP_008281051.1 or WP_008281342.1 | -
G3PD1: Glycerol-3-phosphate dehydrogenase (NAD) | Glycerol 3-phosphate + NAD+ <-> Dihydroxyacetone phosphate + H+ + NADH | cytosol | 1.1.1.94 | WP_081507269.1 | -
G3PD2_1: Glycerol-3-phosphate dehydrogenase (NADP) | Dihydroxyacetone phosphate + H+ + NADPH -> Glycerol 3-phosphate + NADP+ | cytosol | 1.1.1.94 | WP_081507269.1 | -
GPDDA3: Glycerophosphodiester phosphodiesterase (Glycerophosphoserine) | Glycerophosphoserine + H2O -> Glycerol 3-phosphate + H+ + L-Serine | cytosol | 3.1.4.46 | WP_081507946.1 | -
GPDDA4: Glycerophosphodiester phosphodiesterase (Glycerophosphoglycerol) | Glycerophosphoglycerol + H2O -> Glycerol + Glycerol 3-phosphate + H+ | cytosol | 3.1.4.46 | WP_081507946.1 | -
GPDDA5: Glycerophosphodiester phosphodiesterase (Glycerophosphoinositol) | Sn-Glycero-3-phospho-1-inositol + H2O -> Glycerol 3-phosphate + H+ + Myo-Inositol | cytosol | 3.1.4.44 | WP_081507946.1 | -
LPLIPAL2E141: Lysophospholipase L2 (2-acylglycerophosphoethanolamine, n-C14:1) | 2-Acyl-sn-glycero-3-phosphoethanolamine (n-C14:1) + H2O -> Sn-Glycero-3-phosphoethanolamine + H+ + Tetradecenoate (n-C14:1) | cytosol | - | WP_081506697.1 | -
GPDDA2: Glycerophosphodiester phosphodiesterase (Glycerophosphoethanolamine) | Sn-Glycero-3-phosphoethanolamine + H2O -> Ethanolamine + Glycerol 3-phosphate + H+ | cytosol | 3.1.4.46 | WP_081507946.1 | -
PGPP120pp: Phosphatidylglycerol phosphate phosphatase (periplasm, n-C14:0) | H2O + Phosphatidylglycerophosphate (didodecanoyl, n-C12:0) -> Phosphatidylglycerol (didodecanoyl, n-C12:0) + Phosphate | periplasm | 3.1.3.27 | WP_081506157.1 | -
CLPNS120pp: Cardiolipin synthase (periplasmic, n-C12:0) | 2 Phosphatidylglycerol (didodecanoyl, n-C12:0) <-> Cardiolipin (tetradodecanoyl, n-C12:0) + Glycerol | periplasm | - | WP_008282888.1 | -
CLPNH120pp: Cardiolipin hydrolase (periplasm, n-C12:0) | Cardiolipin (tetradodecanoyl, n-C12:0) + H2O -> H+ + 1,2-didodecanoyl-sn-glycerol 3-phosphate + Phosphatidylglycerol (didodecanoyl, n-C12:0) | periplasm | - | - | -
PLIPA2A120pp: Phospholipase A2 (phosphatidate, n-C12:0) (periplasm) | H2O + 1,2-didodecanoyl-sn-glycerol 3-phosphate -> 1-dodecanoyl-sn-glycerol 3-phosphate + Dodecanoate (n-C12:0) + H+ | periplasm | 3.1.1.4 | - | -
LPLIPAL1A120pp: Lysophospholipase L1 (2-acylglycerophosphotidate, n-C12:0) (periplasm) | 1-dodecanoyl-sn-glycerol 3-phosphate + H2O -> Dodecanoate (n-C12:0) + Glycerol 3-phosphate + H+ | periplasm | 3.1.1.5 | WP_081508291.1 | -
CLPNS140pp: Cardiolipin synthase (periplasmic, n-C14:0) | 2 Phosphatidylglycerol (ditetradecanoyl, n-C14:0) <-> Cardiolipin (tetratetradecanoyl, n-C14:0) + Glycerol | periplasm | - | WP_008282888.1 | -
CLPNH140pp: Cardiolipin hydrolase (periplasm, n-C14:0) | Cardiolipin (tetratetradecanoyl, n-C14:0) + H2O -> H+ + 1,2-ditetradecanoyl-sn-glycerol 3-phosphate + Phosphatidylglycerol (ditetradecanoyl, n-C14:0) | periplasm | - | - | -
PLIPA2A140pp: Phospholipase A2 (phosphatidate, n-C14:0) (periplasm) | H2O + 1,2-ditetradecanoyl-sn-glycerol 3-phosphate -> 1-tetradecanoyl-sn-glycerol 3-phosphate + H+ + Tetradecanoate (n-C14:0) | periplasm | 3.1.1.4 | - | -
LPLIPAL1A140pp: Lysophospholipase L1 (2-acylglycerophosphotidate, n-C14:0) (periplasm) | 1-tetradecanoyl-sn-glycerol 3-phosphate + H2O -> Glycerol 3-phosphate + H+ + Tetradecanoate (n-C14:0) | periplasm | 3.1.1.5 | WP_081508291.1 | -
CLPNS141pp: Cardiolipin synthase (periplasmic, n-C14:1) | 2 Phosphatidylglycerol (ditetradec-7-enoyl, n-C14:1) <-> Cardiolipin (tetratetradec-7-enoyl, n-C14:1) + Glycerol | periplasm | - | WP_008282888.1 | -
CLPNH141pp: Cardiolipin hydrolase (periplasm, n-C14:1) | Cardiolipin (tetratetradec-7-enoyl, n-C14:1) + H2O -> H+ + 1,2-ditetradec-7-enoyl-sn-glycerol 3-phosphate + Phosphatidylglycerol (ditetradec-7-enoyl, n-C14:1) | periplasm | - | - | -
PLIPA2A141pp: Phospholipase A2 (phosphatidate, n-C14:1) (periplasm) | H2O + 1,2-ditetradec-7-enoyl-sn-glycerol 3-phosphate -> 1-tetradec-7-enoyl-sn-glycerol 3-phosphate + H+ + Tetradecenoate (n-C14:1) | periplasm | 3.1.1.4 | - | -
LPLIPAL1A141pp: Lysophospholipase L1 (2-acylglycerophosphotidate, n-C14:1) (periplasm) | 1-tetradec-7-enoyl-sn-glycerol 3-phosphate + H2O -> Glycerol 3-phosphate + H+ + Tetradecenoate (n-C14:1) | periplasm | 3.1.1.5 | WP_081508291.1 | -
CLPNS160pp: Cardiolipin synthase (periplasmic, n-C16:0) | 2 Phosphatidylglycerol (dihexadecanoyl, n-C16:0) <-> Cardiolipin (tetrahexadecanoyl, n-C16:0) + Glycerol | periplasm | - | WP_008282888.1 | -
CLPNH160pp: Cardiolipin hydrolase (periplasm, n-C16:0) | Cardiolipin (tetrahexadecanoyl, n-C16:0) + H2O -> H+ + 1,2-dihexadecanoyl-sn-glycerol 3-phosphate + Phosphatidylglycerol (dihexadecanoyl, n-C16:0) | periplasm | - | - | -
PLIPA2A160pp: Phospholipase A2 (phosphatidate, n-C16:0) (periplasm) | H2O + 1,2-dihexadecanoyl-sn-glycerol 3-phosphate -> 1-hexadecanoyl-sn-glycerol 3-phosphate + H+ + Hexadecanoate (n-C16:0) | periplasm | 3.1.1.4 | - | -
LPLIPAL1A160pp: Lysophospholipase L1 (2-acylglycerophosphotidate, n-C16:0) (periplasm) | 1-hexadecanoyl-sn-glycerol 3-phosphate + H2O -> Glycerol 3-phosphate + H+ + Hexadecanoate (n-C16:0) | periplasm | 3.1.1.5 | WP_081508291.1 | -
CLPNS161pp: Cardiolipin synthase (periplasmic, n-C16:1) | 2 Phosphatidylglycerol (dihexadec-9-enoyl, n-C16:1) <-> Cardiolipin (tetrahexadec-9-enoyl, n-C16:1) + Glycerol | periplasm | - | WP_008282888.1 | -
CLPNH161pp: Cardiolipin hydrolase (periplasm, n-C16:1) | Cardiolipin (tetrahexadec-9-enoyl, n-C16:1) + H2O -> H+ + 1,2-dihexadec-9-enoyl-sn-glycerol 3-phosphate + Phosphatidylglycerol (dihexadec-9-enoyl, n-C16:1) | periplasm | - | - | -
PLIPA2A161pp: Phospholipase A2 (phosphatidate, n-C16:1) (periplasm) | H2O + 1,2-dihexadec-9-enoyl-sn-glycerol 3-phosphate -> 1-hexadec-9-enoyl-sn-glycerol 3-phosphate + H+ + Hexadecenoate (n-C16:1) | periplasm | - | - | -
LPLIPAL1A161pp: Lysophospholipase L1 (2-acylglycerophosphotidate, n-C16:1) (periplasm) | 1-hexadec-9-enoyl-sn-glycerol 3-phosphate + H2O -> Glycerol 3-phosphate + H+ + Hexadecenoate (n-C16:1) | periplasm | - | WP_081508291.1 | -
CLPNS180pp: Cardiolipin synthase (periplasmic, n-C18:0) | 2 Phosphatidylglycerol (dioctadecanoyl, n-C18:0) <-> Cardiolipin (tetraoctadecanoyl, n-C18:0) + Glycerol | periplasm | - | WP_008282888.1 | -
CLPNH180pp: Cardiolipin hydrolase (periplasm, n-C18:0) | Cardiolipin (tetraoctadecanoyl, n-C18:0) + H2O -> H+ + 1,2-dioctadecanoyl-sn-glycerol 3-phosphate + Phosphatidylglycerol (dioctadecanoyl, n-C18:0) | periplasm | - | - | -
PLIPA2A180pp: Phospholipase A2 (phosphatidate, n-C18:0) (periplasm) | H2O + 1,2-dioctadecanoyl-sn-glycerol 3-phosphate -> 1-octadecanoyl-sn-glycerol 3-phosphate + H+ + Octadecanoate (n-C18:0) | periplasm | 3.1.1.4 | - | -
LPLIPAL1A180pp: Lysophospholipase L1 (2-acylglycerophosphotidate, n-C18:0) (periplasm) | 1-octadecanoyl-sn-glycerol 3-phosphate + H2O -> Glycerol 3-phosphate + H+ + Octadecanoate (n-C18:0) | periplasm | 3.1.1.5 | WP_081508291.1 | -
CLPNS181pp: Cardiolipin synthase (periplasmic, n-C18:1) | 2 Phosphatidylglycerol (dioctadec-11-enoyl, n-C18:1) <-> Cardiolipin (tetraoctadec-11-enoyl, n-C18:1) + Glycerol | periplasm | - | WP_008282888.1 | -
CLPNH181pp: Cardiolipin hydrolase (periplasm, n-C18:1) | Cardiolipin (tetraoctadec-11-enoyl, n-C18:1) + H2O -> H+ + 1,2-dioctadec-11-enoyl-sn-glycerol 3-phosphate + Phosphatidylglycerol (dioctadec-11-enoyl, n-C18:1) | periplasm | - | - | -
PLIPA2A181pp: Phospholipase A2 (phosphatidate, n-C18:1) (periplasm) | H2O + 1,2-dioctadec-11-enoyl-sn-glycerol 3-phosphate -> 1-octadec-11-enoyl-sn-glycerol 3-phosphate + H+ + Octadecenoate (n-C18:1) | periplasm | - | - | -
LPLIPAL1A181pp: Lysophospholipase L1 (2-acylglycerophosphotidate, n-C18:1) (periplasm) | 1-octadec-11-enoyl-sn-glycerol 3-phosphate + H2O -> Glycerol 3-phosphate + H+ + Octadecenoate (n-C18:1) | periplasm | - | WP_081508291.1 | -
PLIPA2G181pp: Phospholipase A2 (phosphatidylglycerol, n-C18:1) (periplasm) | H2O + Phosphatidylglycerol (dioctadec-11-enoyl, n-C18:1) -> 1-Acyl-sn-glycero-3-phosphoglycerol (n-C18:1) + H+ + Octadecenoate (n-C18:1) | periplasm | - | - | -
LPLIPAL1G181pp: Lysophospholipase L1 (2-acylglycerophosphoglycerol, n-C18:1) (periplasm) | 1-Acyl-sn-glycero-3-phosphoglycerol (n-C18:1) + H2O -> Glycerophosphoglycerol + H+ + Octadecenoate (n-C18:1) | periplasm | - | WP_081508291.1 | -
PGPP140pp: Phosphatidylglycerol phosphate phosphatase (periplasm, n-C14:0) | H2O + Phosphatidylglycerophosphate (ditetradecanoyl, n-C14:0) -> Phosphatidylglycerol (ditetradecanoyl, n-C14:0) + Phosphate | periplasm | - | WP_081506157.1 | -
PGPP141pp: Phosphatidylglycerol phosphate phosphatase (periplasm, n-C14:1) | H2O + Phosphatidylglycerophosphate (ditetradec-7-enoyl, n-C14:1) -> Phosphatidylglycerol (ditetradec-7-enoyl, n-C14:1) + Phosphate | periplasm | - | WP_081506157.1 | -
PGPP160pp: Phosphatidylglycerol phosphate phosphatase (periplasm, n-C16:0) | H2O + Phosphatidylglycerophosphate (dihexadecanoyl, n-C16:0) -> Phosphatidylglycerol (dihexadecanoyl, n-C16:0) + Phosphate | periplasm | 3.1.3.27 | WP_081506157.1 | -
PGPP161pp: Phosphatidylglycerol phosphate phosphatase (periplasm, n-C16:1) | H2O + Phosphatidylglycerophosphate (dihexadec-9-enoyl, n-C16:1) -> Phosphatidylglycerol (dihexadec-9-enoyl, n-C16:1) + Phosphate | periplasm | 3.1.3.27 | WP_081506157.1 | -
PGPP180pp: Phosphatidylglycerol phosphate phosphatase (periplasm, n-C18:0) | H2O + Phosphatidylglycerophosphate (dioctadecanoyl, n-C18:0) -> Phosphatidylglycerol (dioctadecanoyl, n-C18:0) + Phosphate | periplasm | 3.1.3.27 | WP_081506157.1 | -
PGPP181pp: Phosphatidylglycerol phosphate phosphatase (periplasm, n-C18:1) | H2O + Phosphatidylglycerophosphate (dioctadec-11-enoyl, n-C18:1) -> Phosphatidylglycerol (dioctadec-11-enoyl, n-C18:1) + Phosphate | periplasm | 3.1.3.27 | WP_081506157.1 | -
PLIPA1E141pp: Phospholipase A1 (phosphatidylethanolamine, n-C14:1) (periplasm) | H2O + Phosphatidylethanolamine (ditetradec-7-enoyl, n-C14:1) -> 2-Acyl-sn-glycero-3-phosphoethanolamine (n-C14:1) + H+ + Tetradecenoate (n-C14:1) | periplasm | - | - | -
PLIPA1E161pp: Phospholipase A1 (phosphatidylethanolamine, n-C16:1) (periplasm) | H2O + Phosphatidylethanolamine (dihexadec-9enoyl, n-C16:1) -> 2-Acyl-sn-glycero-3-phosphoethanolamine (n-C16:1) + H+ + Hexadecenoate (n-C16:1) | periplasm | - | - | -
PLIPA2E120pp: Phospholipase A2 (phosphatidylethanolamine, n-C12:0) (periplasm) | H2O + Phosphatidylethanolamine (didodecanoyl, n-C12:0) -> 1-Acyl-sn-glycero-3-phosphoethanolamine (n-C12:0) + Dodecanoate (n-C12:0) + H+ | periplasm | - | - | -
LPLIPAL1E120pp: Lysophospholipase L1 (2-acylglycerophosphoethanolamine, n-C12:0) (periplasm) | 1-Acyl-sn-glycero-3-phosphoethanolamine (n-C12:0) + H2O -> Dodecanoate (n-C12:0) + Sn-Glycero-3-phosphoethanolamine + H+ | periplasm | - | WP_081508291.1 | -
PLIPA2E140pp: Phospholipase A2 (phosphatidylethanolamine, n-C14:0) (periplasm) | H2O + Phosphatidylethanolamine (ditetradecanoyl, n-C14:0) -> 1-Acyl-sn-glycero-3-phosphoethanolamine (n-C14:0) + H+ + Tetradecanoate (n-C14:0) | periplasm | - | - | -
LPLIPAL1E140pp: Lysophospholipase L1 (2-acylglycerophosphoethanolamine, n-C14:0) (periplasm) | 1-Acyl-sn-glycero-3-phosphoethanolamine (n-C14:0) + H2O -> Sn-Glycero-3-phosphoethanolamine + H+ + Tetradecanoate (n-C14:0) | periplasm | - | WP_081508291.1 | -
PLIPA2E160pp: Phospholipase A2 (phosphatidylethanolamine, n-C16:0) (periplasm) | H2O + Phosphatidylethanolamine (dihexadecanoyl, n-C16:0) -> 1-Acyl-sn-glycero-3-phosphoethanolamine (n-C16:0) + H+ + Hexadecanoate (n-C16:0) | periplasm | - | - | -
LPLIPAL1E160pp: Lysophospholipase L1 (2-acylglycerophosphoethanolamine, n-C16:0) (periplasm) | 1-Acyl-sn-glycero-3-phosphoethanolamine (n-C16:0) + H2O -> Sn-Glycero-3-phosphoethanolamine + H+ + Hexadecanoate (n-C16:0) | periplasm | - | WP_081508291.1 | -
PLIPA2E180pp: Phospholipase A2 (phosphatidylethanolamine, n-C18:0) (periplasm) | H2O + Phosphatidylethanolamine (dioctadecanoyl, n-C18:0) -> 1-Acyl-sn-glycero-3-phosphoethanolamine (n-C18:0) + H+ + Octadecanoate (n-C18:0) | periplasm | - | - | -
LPLIPAL1E180pp: Lysophospholipase L1 (2-acylglycerophosphoethanolamine, n-C18:0) (periplasm) | 1-Acyl-sn-glycero-3-phosphoethanolamine (n-C18:0) + H2O -> Sn-Glycero-3-phosphoethanolamine + H+ + Octadecanoate (n-C18:0) | periplasm | - | WP_081508291.1 | -
PLIPA2E181pp: Phospholipase A2 (phosphatidylethanolamine, n-C18:1) (periplasm) | H2O + Phosphatidylethanolamine (dioctadec-11-enoyl, n-C18:1) -> 1-Acyl-sn-glycero-3-phosphoethanolamine (n-C18:1) + H+ + Octadecenoate (n-C18:1) | periplasm | - | - | -
LPLIPAL1E181pp: Lysophospholipase L1 (2-acylglycerophosphoethanolamine, n-C18:1) (periplasm) | 1-Acyl-sn-glycero-3-phosphoethanolamine (n-C18:1) + H2O -> Sn-Glycero-3-phosphoethanolamine + H+ + Octadecenoate (n-C18:1) | periplasm | - | WP_081508291.1 | -

Genes: WP_081508521.1, WP_008281051.1, WP_008282321.1, WP_081507498.1, WP_081507638.1, WP_008282888.1, WP_081506611.1, WP_008281342.1, WP_081507269.1, WP_081507946.1, WP_081508291.1, WP_081506697.1, WP_081506157.1, WP_008281413.1, WP_008279464.1, WP_008279463.1